# RNA degradation - Pseudomonas bubulae
KEGG pathway pbub03018
Organism: Pseudomonas bubulae (Prokaryotes > Bacteria > other Gammaproteobacteria > Pseudomonas)
Genes are placed on KEGG's reference pathway by orthology. The organism may not use every step.
Only part of this genome's gene assignments is listed here.
Class: Genetic Information Processing > Folding, sorting and degradation

Genes:
  ppk1 (V6B39_03200): polyphosphate kinase [K00937; EC 2.7.4.1]
  pnp (V6B39_00195): polyribonucleotide nucleotidyltransferase [K00962; EC 2.7.7.8]
  eno (V6B39_21840): enolase 1/2/3 [K01689; EC 4.2.1.11]
  rho (V6B39_03160): transcription termination factor Rho [K03628]
  V6B39_02490: ATP-dependent DNA helicase RecQ [K03654; EC 5.6.2.4]
  hfq (V6B39_01690): host factor-I protein [K03666]
  rhlB (V6B39_22490): ATP-dependent RNA helicase RhlB [K03732; EC 5.6.2.7]
  dnaK (V6B39_00300): molecular chaperone DnaK [K04043]
  groL (V6B39_09760): chaperonin GroEL [K04077; EC 5.6.1.7]
  rne (V6B39_10550): ribonuclease E [K08300; EC 3.1.26.12]
  V6B39_04400: RNA pyrophosphohydrolase [K08311; EC 3.6.1.-]
  V6B39_05760: DEAD/DEAH box helicase [K11927; EC 5.6.2.7]
  rnr (V6B39_01610): ribonuclease R [K12573; EC 3.1.13.1]
